Organism: Amycolatopsis keratiniphila. Proteins placed by automatic annotation (unreviewed entries).

Other members. Genes: efp (AORI_2737, R4SP58)

Pathway: polypeptide chain elongation (protein biosynthesis) in Amycolatopsis keratiniphila.
